Siah2
Organism: Mus musculus (translated from human by orthology)
Modification: phosphorylation
Evidence: text mining, prediction, high-throughput screens or automatic expansion of pathway diagrams; not curated as such by hand; the effect may be indirect
Protein name: E3 ubiquitin-protein ligase SIAH2

Proteins and sites reported downstream:
1. Siah2: Ser16 [REACH; PMID 22878263]